Pathway: Butanoate metabolism - Christiangramia flava
KEGG pathway gfl00650
Organism: Christiangramia flava (Prokaryotes > Bacteria > Bacteroidota > Christiangramia)
Genes are placed on KEGG's reference pathway by orthology. The organism may not use every step.
Class: Metabolism > Carbohydrate metabolism

## Reactions
- Acetyl-CoA <=> Acetoacetyl-CoA. 2 Acetyl-CoA <=> CoA + Acetoacetyl-CoA (R00238, EC 2.3.1.9). Catalysed by acetyl-CoA C-acetyltransferase: GRFL_3196.
- (S)-3-Hydroxy-3-methylglutaryl-CoA => Acetoacetate + Acetyl-CoA. (S)-3-Hydroxy-3-methylglutaryl-CoA <=> Acetyl-CoA + Acetoacetate (R01360, EC 4.1.3.4). Catalysed by hydroxymethylglutaryl-CoA lyase: GRFL_0501.
- Succinate semialdehyde => Succinate. Succinate semialdehyde + NAD+ + H2O <=> Succinate + NADH + H+ (R00713, EC 1.2.1.16). Catalysed by succinate-semialdehyde dehydrogenase / glutarate-semialdehyde dehydrogenase: GRFL_2842, GRFL_3202.
- Succinate semialdehyde => Succinate. Succinate semialdehyde + NADP+ + H2O <=> Succinate + NADPH + H+ (R00714, EC 1.2.1.16, 1.2.1.79). Catalysed by succinate-semialdehyde dehydrogenase / glutarate-semialdehyde dehydrogenase: GRFL_2842, GRFL_3202.
- Acetoacetate <=> Acetoacetyl-CoA. Succinyl-CoA + Acetoacetate <=> Succinate + Acetoacetyl-CoA (R00410, EC 2.8.3.5). Catalysed by 3-oxoacid CoA-transferase subunit A: GRFL_1316; 3-oxoacid CoA-transferase subunit B: GRFL_1315.
- Succinate <=> Fumarate. Quinone + Succinate <=> Hydroquinone + Fumarate (R02164, EC 1.3.5.1). Catalysed by succinate dehydrogenase flavoprotein subunit: GRFL_1235; succinate dehydrogenase iron-sulfur subunit: GRFL_1236; succinate dehydrogenase cytochrome b subunit: GRFL_1234.
- Pyruvate => (S)-2-Acetolactate. (S)-2-Acetolactate + CO2 <=> 2 Pyruvate (R00226, EC 2.2.1.6). Catalysed by acetolactate synthase I/II/III large subunit: GRFL_0175; acetolactate synthase I/III small subunit: GRFL_0174.
- Crotonoyl-CoA <=> (S)-3-Hydroxybutanoyl-CoA. (S)-3-Hydroxybutanoyl-CoA <=> Crotonoyl-CoA + H2O (R03026, EC 4.2.1.150). Catalysed by short-chain-enoyl-CoA hydratase: GRFL_1292.
- (S)-3-Hydroxybutanoyl-CoA <=> Acetoacetyl-CoA. (S)-3-Hydroxybutanoyl-CoA + NAD+ <=> Acetoacetyl-CoA + NADH + H+ (R01975, EC 1.1.1.35). Catalysed by 3-hydroxyacyl-CoA dehydrogenase: GRFL_2929.
- (S)-3-Hydroxybutanoyl-CoA <=> Acetoacetyl-CoA. (S)-3-Hydroxybutanoyl-CoA + NADP+ <=> Acetoacetyl-CoA + NADPH + H+ (R01976, EC 1.1.1.157). Catalysed by 3-hydroxybutyryl-CoA dehydrogenase: GRFL_0406.
- 4-Hydroxybutanoic acid <=> Succinate semialdehyde. 4-Hydroxybutanoic acid + NADP+ <=> Succinate semialdehyde + H+ + NADPH (R09281, EC 1.1.1.-). Catalysed by glyoxylate/succinic semialdehyde reductase: GRFL_3267.
